MapMan bin: not assigned > not annotated (part 18 of 25)
Species: Solanum tuberosum
Database: MapMan bin assignment (Mercator4 v7, UniTato)
Identifier: 35.2
Parent bin: not assigned

Genes assigned to this bin, continued:
Soltu.DM.08G007810, Soltu.DM.08G007820, Soltu.DM.08G007830, Soltu.DM.08G007840, Soltu.DM.08G007850, Soltu.DM.08G007860, Soltu.DM.08G007870, Soltu.DM.08G007880, Soltu.DM.08G007890, Soltu.DM.08G007900, Soltu.DM.08G007910, Soltu.DM.08G007920, Soltu.DM.08G007930, Soltu.DM.08G007940, Soltu.DM.08G007950, Soltu.DM.08G007960, Soltu.DM.08G007970, Soltu.DM.08G007980, Soltu.DM.08G008000, Soltu.DM.08G008010, Soltu.DM.08G008030, Soltu.DM.08G008040, Soltu.DM.08G008060, Soltu.DM.08G008070, Soltu.DM.08G008080,
Soltu.DM.08G008090, Soltu.DM.08G008100, Soltu.DM.08G008110, Soltu.DM.08G008120, Soltu.DM.08G008140, Soltu.DM.08G008150, Soltu.DM.08G008160, Soltu.DM.08G008170, Soltu.DM.08G008180, Soltu.DM.08G008190, Soltu.DM.08G008200, Soltu.DM.08G008210, Soltu.DM.08G008220, Soltu.DM.08G008230, Soltu.DM.08G008240, Soltu.DM.08G008250, Soltu.DM.08G008260, Soltu.DM.08G008270, Soltu.DM.08G008280, Soltu.DM.08G008290, Soltu.DM.08G008300, Soltu.DM.08G008310, Soltu.DM.08G008320, Soltu.DM.08G008330, Soltu.DM.08G008340,
Soltu.DM.08G008360, Soltu.DM.08G008370, Soltu.DM.08G008390, Soltu.DM.08G008410, Soltu.DM.08G008420, Soltu.DM.08G008430, Soltu.DM.08G008440, Soltu.DM.08G008450, Soltu.DM.08G008460, Soltu.DM.08G008490, Soltu.DM.08G008510, Soltu.DM.08G008530, Soltu.DM.08G008550, Soltu.DM.08G008560, Soltu.DM.08G008570, Soltu.DM.08G008590, Soltu.DM.08G008600, Soltu.DM.08G008610, Soltu.DM.08G008630, Soltu.DM.08G008650, Soltu.DM.08G008660, Soltu.DM.08G008670, Soltu.DM.08G008690, Soltu.DM.08G008710, Soltu.DM.08G008720,
Soltu.DM.08G008730, Soltu.DM.08G008740, Soltu.DM.08G008750, Soltu.DM.08G008760, Soltu.DM.08G008770, Soltu.DM.08G008780, Soltu.DM.08G008800, Soltu.DM.08G008820, Soltu.DM.08G008830, Soltu.DM.08G008840, Soltu.DM.08G008850, Soltu.DM.08G008860, Soltu.DM.08G008870, Soltu.DM.08G008890, Soltu.DM.08G008900, Soltu.DM.08G008910, Soltu.DM.08G008920, Soltu.DM.08G008930, Soltu.DM.08G008950, Soltu.DM.08G008960, Soltu.DM.08G008970, Soltu.DM.08G008980, Soltu.DM.08G008990, Soltu.DM.08G009000, Soltu.DM.08G009010,
Soltu.DM.08G009030, Soltu.DM.08G009040, Soltu.DM.08G009050, Soltu.DM.08G009060, Soltu.DM.08G009070, Soltu.DM.08G009090, Soltu.DM.08G009100, Soltu.DM.08G009120, Soltu.DM.08G009130, Soltu.DM.08G009140, Soltu.DM.08G009150, Soltu.DM.08G009160, Soltu.DM.08G009170, Soltu.DM.08G009180, Soltu.DM.08G009190, Soltu.DM.08G009200, Soltu.DM.08G009220, Soltu.DM.08G009240, Soltu.DM.08G009250, Soltu.DM.08G009260, Soltu.DM.08G009270, Soltu.DM.08G009280, Soltu.DM.08G009290, Soltu.DM.08G009300, Soltu.DM.08G009310,
Soltu.DM.08G009330, Soltu.DM.08G009340, Soltu.DM.08G009360, Soltu.DM.08G009370, Soltu.DM.08G009380, Soltu.DM.08G009390, Soltu.DM.08G009400, Soltu.DM.08G009410, Soltu.DM.08G009420, Soltu.DM.08G009430, Soltu.DM.08G009440, Soltu.DM.08G009450, Soltu.DM.08G009460, Soltu.DM.08G009470, Soltu.DM.08G009480, Soltu.DM.08G009490, Soltu.DM.08G009510, Soltu.DM.08G009520, Soltu.DM.08G009530, Soltu.DM.08G009540, Soltu.DM.08G009560, Soltu.DM.08G009570, Soltu.DM.08G009590, Soltu.DM.08G009600, Soltu.DM.08G009610,
Soltu.DM.08G009620, Soltu.DM.08G009630, Soltu.DM.08G009640, Soltu.DM.08G009650, Soltu.DM.08G009660, Soltu.DM.08G009670, Soltu.DM.08G009680, Soltu.DM.08G009700, Soltu.DM.08G009710, Soltu.DM.08G009730, Soltu.DM.08G009750, Soltu.DM.08G009760, Soltu.DM.08G009780, Soltu.DM.08G009790, Soltu.DM.08G009800, Soltu.DM.08G009810, Soltu.DM.08G009820, Soltu.DM.08G009830, Soltu.DM.08G009840, Soltu.DM.08G009850, Soltu.DM.08G009860, Soltu.DM.08G009870, Soltu.DM.08G009880, Soltu.DM.08G009890, Soltu.DM.08G009900,
Soltu.DM.08G009910, Soltu.DM.08G009920, Soltu.DM.08G009940, Soltu.DM.08G009950, Soltu.DM.08G009960, Soltu.DM.08G009970, Soltu.DM.08G009990, Soltu.DM.08G010010, Soltu.DM.08G010020, Soltu.DM.08G010030, Soltu.DM.08G010040, Soltu.DM.08G010050, Soltu.DM.08G010060, Soltu.DM.08G010070, Soltu.DM.08G010080, Soltu.DM.08G010090, Soltu.DM.08G010100, Soltu.DM.08G010110, Soltu.DM.08G010120, Soltu.DM.08G010130, Soltu.DM.08G010150, Soltu.DM.08G010160, Soltu.DM.08G010170, Soltu.DM.08G010190, Soltu.DM.08G010210,
Soltu.DM.08G010230, Soltu.DM.08G010280, Soltu.DM.08G010290, Soltu.DM.08G010300, Soltu.DM.08G010310, Soltu.DM.08G010330, Soltu.DM.08G010340, Soltu.DM.08G010360, Soltu.DM.08G010370, Soltu.DM.08G010380, Soltu.DM.08G010390, Soltu.DM.08G010400, Soltu.DM.08G010410, Soltu.DM.08G010420, Soltu.DM.08G010430, Soltu.DM.08G010450, Soltu.DM.08G010460, Soltu.DM.08G010470, Soltu.DM.08G010490, Soltu.DM.08G010500, Soltu.DM.08G010510, Soltu.DM.08G010520, Soltu.DM.08G010530, Soltu.DM.08G010540, Soltu.DM.08G010570,
Soltu.DM.08G010580, Soltu.DM.08G010590, Soltu.DM.08G010600, Soltu.DM.08G010610, Soltu.DM.08G010620, Soltu.DM.08G010630, Soltu.DM.08G010640, Soltu.DM.08G010650, Soltu.DM.08G010660, Soltu.DM.08G010670, Soltu.DM.08G010680, Soltu.DM.08G010690, Soltu.DM.08G010700, Soltu.DM.08G010710, Soltu.DM.08G010720, Soltu.DM.08G010730, Soltu.DM.08G010740, Soltu.DM.08G010750, Soltu.DM.08G010760, Soltu.DM.08G010770, Soltu.DM.08G010780, Soltu.DM.08G010790, Soltu.DM.08G010800, Soltu.DM.08G010810, Soltu.DM.08G010820,
Soltu.DM.08G010830, Soltu.DM.08G010840, Soltu.DM.08G010860, Soltu.DM.08G010870, Soltu.DM.08G010880, Soltu.DM.08G010890, Soltu.DM.08G010940, Soltu.DM.08G010950, Soltu.DM.08G010970, Soltu.DM.08G010980, Soltu.DM.08G011010, Soltu.DM.08G011020, Soltu.DM.08G011030, Soltu.DM.08G011040, Soltu.DM.08G011050, Soltu.DM.08G011060, Soltu.DM.08G011070, Soltu.DM.08G011080, Soltu.DM.08G011090, Soltu.DM.08G011100, Soltu.DM.08G011120, Soltu.DM.08G011130, Soltu.DM.08G011140, Soltu.DM.08G011150, Soltu.DM.08G011160,
Soltu.DM.08G011170, Soltu.DM.08G011190, Soltu.DM.08G011200, Soltu.DM.08G011210, Soltu.DM.08G011220, Soltu.DM.08G011230, Soltu.DM.08G011240, Soltu.DM.08G011250, Soltu.DM.08G011260, Soltu.DM.08G011280, Soltu.DM.08G011290, Soltu.DM.08G011300, Soltu.DM.08G011320, Soltu.DM.08G011340, Soltu.DM.08G011350, Soltu.DM.08G011360, Soltu.DM.08G011380, Soltu.DM.08G011390, Soltu.DM.08G011400, Soltu.DM.08G011410, Soltu.DM.08G011420, Soltu.DM.08G011430, Soltu.DM.08G011450, Soltu.DM.08G011460, Soltu.DM.08G011480,
Soltu.DM.08G011490, Soltu.DM.08G011530, Soltu.DM.08G011540, Soltu.DM.08G011550, Soltu.DM.08G011560, Soltu.DM.08G011570, Soltu.DM.08G011590, Soltu.DM.08G011600, Soltu.DM.08G011630, Soltu.DM.08G011660, Soltu.DM.08G011670, Soltu.DM.08G011680, Soltu.DM.08G011690, Soltu.DM.08G011700, Soltu.DM.08G011750, Soltu.DM.08G011760, Soltu.DM.08G011770, Soltu.DM.08G011780, Soltu.DM.08G011790, Soltu.DM.08G011800, Soltu.DM.08G011820, Soltu.DM.08G011850, Soltu.DM.08G011860, Soltu.DM.08G011870, Soltu.DM.08G011880,
Soltu.DM.08G011900, Soltu.DM.08G011910, Soltu.DM.08G011920, Soltu.DM.08G011930, Soltu.DM.08G011940, Soltu.DM.08G011950, Soltu.DM.08G011960, Soltu.DM.08G011990, Soltu.DM.08G012000, Soltu.DM.08G012020, Soltu.DM.08G012040, Soltu.DM.08G012050, Soltu.DM.08G012060, Soltu.DM.08G012070, Soltu.DM.08G012100, Soltu.DM.08G012110, Soltu.DM.08G012120, Soltu.DM.08G012130, Soltu.DM.08G012140, Soltu.DM.08G012150, Soltu.DM.08G012160, Soltu.DM.08G012170, Soltu.DM.08G012180, Soltu.DM.08G012190, Soltu.DM.08G012210,
Soltu.DM.08G012220, Soltu.DM.08G012230, Soltu.DM.08G012250, Soltu.DM.08G012270, Soltu.DM.08G012290, Soltu.DM.08G012300, Soltu.DM.08G012320, Soltu.DM.08G012340, Soltu.DM.08G012350, Soltu.DM.08G012370, Soltu.DM.08G012400, Soltu.DM.08G012410, Soltu.DM.08G012420, Soltu.DM.08G012430, Soltu.DM.08G012440, Soltu.DM.08G012450, Soltu.DM.08G012470, Soltu.DM.08G012490, Soltu.DM.08G012500, Soltu.DM.08G012510, Soltu.DM.08G012520, Soltu.DM.08G012530, Soltu.DM.08G012540, Soltu.DM.08G012570, Soltu.DM.08G012590,
Soltu.DM.08G012610, Soltu.DM.08G012620, Soltu.DM.08G012630, Soltu.DM.08G012640, Soltu.DM.08G012650, Soltu.DM.08G012660, Soltu.DM.08G012680, Soltu.DM.08G012690, Soltu.DM.08G012730, Soltu.DM.08G012740, Soltu.DM.08G012750, Soltu.DM.08G012760, Soltu.DM.08G012770, Soltu.DM.08G012790, Soltu.DM.08G012800, Soltu.DM.08G012810, Soltu.DM.08G012820, Soltu.DM.08G012870, Soltu.DM.08G012880, Soltu.DM.08G012890, Soltu.DM.08G012910, Soltu.DM.08G012930, Soltu.DM.08G012950, Soltu.DM.08G012970, Soltu.DM.08G012990,
Soltu.DM.08G013000, Soltu.DM.08G013020, Soltu.DM.08G013030, Soltu.DM.08G013040, Soltu.DM.08G013060, Soltu.DM.08G013070, Soltu.DM.08G013100, Soltu.DM.08G013110, Soltu.DM.08G013120, Soltu.DM.08G013140, Soltu.DM.08G013180, Soltu.DM.08G013190, Soltu.DM.08G013200, Soltu.DM.08G013210, Soltu.DM.08G013240, Soltu.DM.08G013260, Soltu.DM.08G013270, Soltu.DM.08G013280, Soltu.DM.08G013310, Soltu.DM.08G013320, Soltu.DM.08G013330, Soltu.DM.08G013340, Soltu.DM.08G013370, Soltu.DM.08G013380, Soltu.DM.08G013390,
Soltu.DM.08G013410, Soltu.DM.08G013430, Soltu.DM.08G013450, Soltu.DM.08G013460, Soltu.DM.08G013480, Soltu.DM.08G013490, Soltu.DM.08G013500, Soltu.DM.08G013510, Soltu.DM.08G013520, Soltu.DM.08G013570, Soltu.DM.08G013600, Soltu.DM.08G013610, Soltu.DM.08G013620, Soltu.DM.08G013660, Soltu.DM.08G013670, Soltu.DM.08G013680, Soltu.DM.08G013690, Soltu.DM.08G013700, Soltu.DM.08G013710, Soltu.DM.08G013770, Soltu.DM.08G013780, Soltu.DM.08G013830, Soltu.DM.08G013850, Soltu.DM.08G013870, Soltu.DM.08G013900,
Soltu.DM.08G013910, Soltu.DM.08G013920, Soltu.DM.08G013960, Soltu.DM.08G013970, Soltu.DM.08G013980, Soltu.DM.08G013990, Soltu.DM.08G014000, Soltu.DM.08G014010, Soltu.DM.08G014020, Soltu.DM.08G014040, Soltu.DM.08G014060, Soltu.DM.08G014080, Soltu.DM.08G014090, Soltu.DM.08G014100, Soltu.DM.08G014130, Soltu.DM.08G014140, Soltu.DM.08G014150, Soltu.DM.08G014190, Soltu.DM.08G014200, Soltu.DM.08G014230, Soltu.DM.08G014240, Soltu.DM.08G014260, Soltu.DM.08G014290, Soltu.DM.08G014310, Soltu.DM.08G014320,
Soltu.DM.08G014340, Soltu.DM.08G014390, Soltu.DM.08G014400, Soltu.DM.08G014420, Soltu.DM.08G014430, Soltu.DM.08G014440, Soltu.DM.08G014450, Soltu.DM.08G014460, Soltu.DM.08G014470, Soltu.DM.08G014480, Soltu.DM.08G014490, Soltu.DM.08G014500, Soltu.DM.08G014510, Soltu.DM.08G014520, Soltu.DM.08G014560, Soltu.DM.08G014580, Soltu.DM.08G014650, Soltu.DM.08G014660, Soltu.DM.08G014670, Soltu.DM.08G014680, Soltu.DM.08G014690, Soltu.DM.08G014700, Soltu.DM.08G014750, Soltu.DM.08G014760, Soltu.DM.08G014770,
Soltu.DM.08G014780, Soltu.DM.08G014800, Soltu.DM.08G014840, Soltu.DM.08G014870, Soltu.DM.08G014890, Soltu.DM.08G014910, Soltu.DM.08G014920, Soltu.DM.08G014940, Soltu.DM.08G014950, Soltu.DM.08G014980, Soltu.DM.08G014990, Soltu.DM.08G015000, Soltu.DM.08G015030, Soltu.DM.08G015050, Soltu.DM.08G015060, Soltu.DM.08G015070, Soltu.DM.08G015080, Soltu.DM.08G015090, Soltu.DM.08G015140, Soltu.DM.08G015160, Soltu.DM.08G015180, Soltu.DM.08G015190, Soltu.DM.08G015200, Soltu.DM.08G015210, Soltu.DM.08G015220,
Soltu.DM.08G015230, Soltu.DM.08G015240, Soltu.DM.08G015260, Soltu.DM.08G015270, Soltu.DM.08G015280, Soltu.DM.08G015310, Soltu.DM.08G015330, Soltu.DM.08G015340, Soltu.DM.08G015350, Soltu.DM.08G015380, Soltu.DM.08G015400, Soltu.DM.08G015410, Soltu.DM.08G015420, Soltu.DM.08G015480, Soltu.DM.08G015500, Soltu.DM.08G015510, Soltu.DM.08G015530, Soltu.DM.08G015550, Soltu.DM.08G015560, Soltu.DM.08G015580, Soltu.DM.08G015600, Soltu.DM.08G015620, Soltu.DM.08G015630, Soltu.DM.08G015660, Soltu.DM.08G015680,
Soltu.DM.08G015690, Soltu.DM.08G015710, Soltu.DM.08G015720, Soltu.DM.08G015740, Soltu.DM.08G015750, Soltu.DM.08G015760, Soltu.DM.08G015770, Soltu.DM.08G015780, Soltu.DM.08G015800, Soltu.DM.08G015810, Soltu.DM.08G015820, Soltu.DM.08G015840, Soltu.DM.08G015860, Soltu.DM.08G015920, Soltu.DM.08G015930, Soltu.DM.08G015940, Soltu.DM.08G015980, Soltu.DM.08G016010, Soltu.DM.08G016020, Soltu.DM.08G016060, Soltu.DM.08G016080, Soltu.DM.08G016090, Soltu.DM.08G016100, Soltu.DM.08G016110, Soltu.DM.08G016120,
Soltu.DM.08G016130, Soltu.DM.08G016140, Soltu.DM.08G016150, Soltu.DM.08G016160, Soltu.DM.08G016170, Soltu.DM.08G016180, Soltu.DM.08G016190, Soltu.DM.08G016200, Soltu.DM.08G016210, Soltu.DM.08G016220, Soltu.DM.08G016230, Soltu.DM.08G016240, Soltu.DM.08G016250, Soltu.DM.08G016260, Soltu.DM.08G016270, Soltu.DM.08G016280, Soltu.DM.08G016290, Soltu.DM.08G016300, Soltu.DM.08G016310, Soltu.DM.08G016320, Soltu.DM.08G016330, Soltu.DM.08G016340, Soltu.DM.08G016350, Soltu.DM.08G016360, Soltu.DM.08G016390,
Soltu.DM.08G016400, Soltu.DM.08G016410, Soltu.DM.08G016420, Soltu.DM.08G016430, Soltu.DM.08G016440, Soltu.DM.08G016450, Soltu.DM.08G016460, Soltu.DM.08G016470, Soltu.DM.08G016480, Soltu.DM.08G016500, Soltu.DM.08G016510, Soltu.DM.08G016520, Soltu.DM.08G016530, Soltu.DM.08G016540, Soltu.DM.08G016550, Soltu.DM.08G016560, Soltu.DM.08G016570, Soltu.DM.08G016580, Soltu.DM.08G016590, Soltu.DM.08G016600, Soltu.DM.08G016610, Soltu.DM.08G016620, Soltu.DM.08G016630, Soltu.DM.08G016640, Soltu.DM.08G016650,
Soltu.DM.08G016660, Soltu.DM.08G016670, Soltu.DM.08G016680, Soltu.DM.08G016690, Soltu.DM.08G016700, Soltu.DM.08G016750, Soltu.DM.08G016760, Soltu.DM.08G016770, Soltu.DM.08G016800, Soltu.DM.08G016810, Soltu.DM.08G016820, Soltu.DM.08G016830, Soltu.DM.08G016860, Soltu.DM.08G016870, Soltu.DM.08G016880, Soltu.DM.08G016890, Soltu.DM.08G016910, Soltu.DM.08G016920, Soltu.DM.08G016930, Soltu.DM.08G016940, Soltu.DM.08G016950, Soltu.DM.08G016960, Soltu.DM.08G017000, Soltu.DM.08G017040, Soltu.DM.08G017080,
Soltu.DM.08G017090, Soltu.DM.08G017130, Soltu.DM.08G017150, Soltu.DM.08G017160, Soltu.DM.08G017170, Soltu.DM.08G017180, Soltu.DM.08G017210, Soltu.DM.08G017220, Soltu.DM.08G017230, Soltu.DM.08G017240, Soltu.DM.08G017250, Soltu.DM.08G017260, Soltu.DM.08G017270, Soltu.DM.08G017330, Soltu.DM.08G017360, Soltu.DM.08G017420, Soltu.DM.08G017440, Soltu.DM.08G017450, Soltu.DM.08G017500, Soltu.DM.08G017530, Soltu.DM.08G017540, Soltu.DM.08G017550, Soltu.DM.08G017560, Soltu.DM.08G017580, Soltu.DM.08G017600,
Soltu.DM.08G017610, Soltu.DM.08G017620, Soltu.DM.08G017630, Soltu.DM.08G017640, Soltu.DM.08G017650, Soltu.DM.08G017660, Soltu.DM.08G017670, Soltu.DM.08G017680, Soltu.DM.08G017690, Soltu.DM.08G017700, Soltu.DM.08G017710, Soltu.DM.08G017730, Soltu.DM.08G017750, Soltu.DM.08G017760, Soltu.DM.08G017790, Soltu.DM.08G017800, Soltu.DM.08G017830, Soltu.DM.08G017850, Soltu.DM.08G017870, Soltu.DM.08G017880, Soltu.DM.08G017890, Soltu.DM.08G017900, Soltu.DM.08G017910, Soltu.DM.08G017920, Soltu.DM.08G017930,
Soltu.DM.08G017940, Soltu.DM.08G017950, Soltu.DM.08G017960, Soltu.DM.08G017980, Soltu.DM.08G018040, Soltu.DM.08G018080, Soltu.DM.08G018100, Soltu.DM.08G018110, Soltu.DM.08G018120, Soltu.DM.08G018150, Soltu.DM.08G018170, Soltu.DM.08G018180, Soltu.DM.08G018190, Soltu.DM.08G018200, Soltu.DM.08G018210, Soltu.DM.08G018220, Soltu.DM.08G018230, Soltu.DM.08G018240, Soltu.DM.08G018250, Soltu.DM.08G018260, Soltu.DM.08G018270, Soltu.DM.08G018280, Soltu.DM.08G018290, Soltu.DM.08G018300, Soltu.DM.08G018310,
Soltu.DM.08G018320, Soltu.DM.08G018370, Soltu.DM.08G018380, Soltu.DM.08G018440, Soltu.DM.08G018530, Soltu.DM.08G018540, Soltu.DM.08G018570, Soltu.DM.08G018580, Soltu.DM.08G018590, Soltu.DM.08G018600, Soltu.DM.08G018640, Soltu.DM.08G018660, Soltu.DM.08G018680, Soltu.DM.08G018710, Soltu.DM.08G018730, Soltu.DM.08G018740, Soltu.DM.08G018760, Soltu.DM.08G018770, Soltu.DM.08G018810, Soltu.DM.08G018880, Soltu.DM.08G018890, Soltu.DM.08G018920, Soltu.DM.08G018930, Soltu.DM.08G018950, Soltu.DM.08G018960,
Soltu.DM.08G018970, Soltu.DM.08G018980, Soltu.DM.08G018990, Soltu.DM.08G019000, Soltu.DM.08G019020, Soltu.DM.08G019060, Soltu.DM.08G019070, Soltu.DM.08G019080, Soltu.DM.08G019090, Soltu.DM.08G019100, Soltu.DM.08G019110, Soltu.DM.08G019120, Soltu.DM.08G019130, Soltu.DM.08G019160, Soltu.DM.08G019170, Soltu.DM.08G019180, Soltu.DM.08G019190, Soltu.DM.08G019210, Soltu.DM.08G019230, Soltu.DM.08G019240, Soltu.DM.08G019250, Soltu.DM.08G019320, Soltu.DM.08G019350, Soltu.DM.08G019360, Soltu.DM.08G019370,
Soltu.DM.08G019400, Soltu.DM.08G019410, Soltu.DM.08G019430, Soltu.DM.08G019460, Soltu.DM.08G019470, Soltu.DM.08G019480, Soltu.DM.08G019490, Soltu.DM.08G019500, Soltu.DM.08G019510, Soltu.DM.08G019520, Soltu.DM.08G019540, Soltu.DM.08G019550, Soltu.DM.08G019560, Soltu.DM.08G019570, Soltu.DM.08G019580, Soltu.DM.08G019600, Soltu.DM.08G019610, Soltu.DM.08G019620, Soltu.DM.08G019630, Soltu.DM.08G019640, Soltu.DM.08G019650, Soltu.DM.08G019660, Soltu.DM.08G019670, Soltu.DM.08G019710, Soltu.DM.08G019730,
Soltu.DM.08G019750, Soltu.DM.08G019770, Soltu.DM.08G019780, Soltu.DM.08G019810, Soltu.DM.08G019820, Soltu.DM.08G019830, Soltu.DM.08G019850, Soltu.DM.08G019860, Soltu.DM.08G019870, Soltu.DM.08G019880, Soltu.DM.08G019900, Soltu.DM.08G019910, Soltu.DM.08G019920, Soltu.DM.08G019930, Soltu.DM.08G019940, Soltu.DM.08G019950, Soltu.DM.08G019970, Soltu.DM.08G020000, Soltu.DM.08G020010, Soltu.DM.08G020050, Soltu.DM.08G020060, Soltu.DM.08G020070, Soltu.DM.08G020080, Soltu.DM.08G020090, Soltu.DM.08G020100,
Soltu.DM.08G020110, Soltu.DM.08G020120, Soltu.DM.08G020130, Soltu.DM.08G020180, Soltu.DM.08G020190, Soltu.DM.08G020200, Soltu.DM.08G020220, Soltu.DM.08G020230, Soltu.DM.08G020270, Soltu.DM.08G020290, Soltu.DM.08G020360, Soltu.DM.08G020380, Soltu.DM.08G020400, Soltu.DM.08G020410, Soltu.DM.08G020500, Soltu.DM.08G020510, Soltu.DM.08G020520, Soltu.DM.08G020530, Soltu.DM.08G020540, Soltu.DM.08G020550, Soltu.DM.08G020560, Soltu.DM.08G020570, Soltu.DM.08G020580, Soltu.DM.08G020590, Soltu.DM.08G020600,
Soltu.DM.08G020610, Soltu.DM.08G020620, Soltu.DM.08G020640, Soltu.DM.08G020650, Soltu.DM.08G020660, Soltu.DM.08G020680, Soltu.DM.08G020690, Soltu.DM.08G020720, Soltu.DM.08G020750, Soltu.DM.08G020760, Soltu.DM.08G020770, Soltu.DM.08G020780, Soltu.DM.08G020790, Soltu.DM.08G020800, Soltu.DM.08G020810, Soltu.DM.08G020820, Soltu.DM.08G020830, Soltu.DM.08G020850, Soltu.DM.08G020860, Soltu.DM.08G020870, Soltu.DM.08G020880, Soltu.DM.08G020890, Soltu.DM.08G020910, Soltu.DM.08G020920, Soltu.DM.08G020950,
Soltu.DM.08G020970, Soltu.DM.08G020980, Soltu.DM.08G020990, Soltu.DM.08G021000, Soltu.DM.08G021010, Soltu.DM.08G021020, Soltu.DM.08G021030, Soltu.DM.08G021040, Soltu.DM.08G021050, Soltu.DM.08G021070, Soltu.DM.08G021080, Soltu.DM.08G021090, Soltu.DM.08G021100, Soltu.DM.08G021120, Soltu.DM.08G021180, Soltu.DM.08G021190, Soltu.DM.08G021220, Soltu.DM.08G021240, Soltu.DM.08G021260, Soltu.DM.08G021280, Soltu.DM.08G021320, Soltu.DM.08G021330, Soltu.DM.08G021340, Soltu.DM.08G021370, Soltu.DM.08G021400,
Soltu.DM.08G021410, Soltu.DM.08G021450, Soltu.DM.08G021460, Soltu.DM.08G021490, Soltu.DM.08G021530, Soltu.DM.08G021540, Soltu.DM.08G021550, Soltu.DM.08G021560, Soltu.DM.08G021570, Soltu.DM.08G021580, Soltu.DM.08G021590, Soltu.DM.08G021600, Soltu.DM.08G021610, Soltu.DM.08G021620, Soltu.DM.08G021630, Soltu.DM.08G021640, Soltu.DM.08G021650, Soltu.DM.08G021660, Soltu.DM.08G021670, Soltu.DM.08G021680, Soltu.DM.08G021690, Soltu.DM.08G021700, Soltu.DM.08G021710, Soltu.DM.08G021720, Soltu.DM.08G021730,
Soltu.DM.08G021770, Soltu.DM.08G021820, Soltu.DM.08G021830, Soltu.DM.08G021900, Soltu.DM.08G021920, Soltu.DM.08G021930, Soltu.DM.08G021950, Soltu.DM.08G022040, Soltu.DM.08G022090, Soltu.DM.08G022160, Soltu.DM.08G022170, Soltu.DM.08G022180, Soltu.DM.08G022210, Soltu.DM.08G022230, Soltu.DM.08G022240, Soltu.DM.08G022250, Soltu.DM.08G022280, Soltu.DM.08G022310, Soltu.DM.08G022330, Soltu.DM.08G022340, Soltu.DM.08G022350, Soltu.DM.08G022400, Soltu.DM.08G022470, Soltu.DM.08G022510, Soltu.DM.08G022520,
Soltu.DM.08G022540, Soltu.DM.08G022560, Soltu.DM.08G022570, Soltu.DM.08G022590, Soltu.DM.08G022600, Soltu.DM.08G022620, Soltu.DM.08G022640, Soltu.DM.08G022670, Soltu.DM.08G022690, Soltu.DM.08G022700, Soltu.DM.08G022710, Soltu.DM.08G022720, Soltu.DM.08G022730, Soltu.DM.08G022740, Soltu.DM.08G022750, Soltu.DM.08G022810, Soltu.DM.08G022860, Soltu.DM.08G022880, Soltu.DM.08G022910, Soltu.DM.08G022930, Soltu.DM.08G023000, Soltu.DM.08G023010, Soltu.DM.08G023050, Soltu.DM.08G023060, Soltu.DM.08G023070,
Soltu.DM.08G023080, Soltu.DM.08G023090, Soltu.DM.08G023110, Soltu.DM.08G023120, Soltu.DM.08G023140, Soltu.DM.08G023150, Soltu.DM.08G023160, Soltu.DM.08G023190, Soltu.DM.08G023200, Soltu.DM.08G023300, Soltu.DM.08G023310, Soltu.DM.08G023350, Soltu.DM.08G023360, Soltu.DM.08G023380, Soltu.DM.08G023400, Soltu.DM.08G023430, Soltu.DM.08G023440, Soltu.DM.08G023490, Soltu.DM.08G023550, Soltu.DM.08G023560, Soltu.DM.08G023570, Soltu.DM.08G023590, Soltu.DM.08G023600, Soltu.DM.08G023610, Soltu.DM.08G023630,
Soltu.DM.08G023640, Soltu.DM.08G023650, Soltu.DM.08G023670, Soltu.DM.08G023680, Soltu.DM.08G023700, Soltu.DM.08G023710, Soltu.DM.08G023790, Soltu.DM.08G023810, Soltu.DM.08G023890, Soltu.DM.08G023910, Soltu.DM.08G023950, Soltu.DM.08G023960, Soltu.DM.08G024010, Soltu.DM.08G024030, Soltu.DM.08G024040, Soltu.DM.08G024080, Soltu.DM.08G024110, Soltu.DM.08G024120, Soltu.DM.08G024130, Soltu.DM.08G024200, Soltu.DM.08G024230, Soltu.DM.08G024240, Soltu.DM.08G024290, Soltu.DM.08G024300, Soltu.DM.08G024320,
Soltu.DM.08G024340, Soltu.DM.08G024360, Soltu.DM.08G024370, Soltu.DM.08G024380, Soltu.DM.08G024390, Soltu.DM.08G024400, Soltu.DM.08G024410, Soltu.DM.08G024420, Soltu.DM.08G024430, Soltu.DM.08G024440, Soltu.DM.08G024450, Soltu.DM.08G024460, Soltu.DM.08G024470, Soltu.DM.08G024480, Soltu.DM.08G024490, Soltu.DM.08G024500, Soltu.DM.08G024510, Soltu.DM.08G024520, Soltu.DM.08G024530, Soltu.DM.08G024540, Soltu.DM.08G024550, Soltu.DM.08G024560, Soltu.DM.08G024570, Soltu.DM.08G024580, Soltu.DM.08G024590,
Soltu.DM.08G024600, Soltu.DM.08G024610, Soltu.DM.08G024670, Soltu.DM.08G024690, Soltu.DM.08G024700, Soltu.DM.08G024710, Soltu.DM.08G024740, Soltu.DM.08G024750, Soltu.DM.08G024760, Soltu.DM.08G024770, Soltu.DM.08G024780, Soltu.DM.08G024800, Soltu.DM.08G024810, Soltu.DM.08G024860, Soltu.DM.08G024870, Soltu.DM.08G024880, Soltu.DM.08G024890, Soltu.DM.08G024920, Soltu.DM.08G024950, Soltu.DM.08G025010, Soltu.DM.08G025020, Soltu.DM.08G025030, Soltu.DM.08G025040, Soltu.DM.08G025060, Soltu.DM.08G025070,
Soltu.DM.08G025080, Soltu.DM.08G025090, Soltu.DM.08G025100, Soltu.DM.08G025110, Soltu.DM.08G025120, Soltu.DM.08G025180, Soltu.DM.08G025200, Soltu.DM.08G025210, Soltu.DM.08G025220, Soltu.DM.08G025230, Soltu.DM.08G025240, Soltu.DM.08G025250, Soltu.DM.08G025270, Soltu.DM.08G025290, Soltu.DM.08G025310, Soltu.DM.08G025320, Soltu.DM.08G025390, Soltu.DM.08G025400, Soltu.DM.08G025420, Soltu.DM.08G025430, Soltu.DM.08G025440, Soltu.DM.08G025480, Soltu.DM.08G025490, Soltu.DM.08G025500, Soltu.DM.08G025520,
Soltu.DM.08G025530, Soltu.DM.08G025540, Soltu.DM.08G025610, Soltu.DM.08G025680, Soltu.DM.08G025690, Soltu.DM.08G025730, Soltu.DM.08G025740, Soltu.DM.08G025760, Soltu.DM.08G025770, Soltu.DM.08G025780, Soltu.DM.08G025800, Soltu.DM.08G025820, Soltu.DM.08G025830, Soltu.DM.08G025890, Soltu.DM.08G025920, Soltu.DM.08G025930, Soltu.DM.08G025940, Soltu.DM.08G025950, Soltu.DM.08G025980, Soltu.DM.08G025990, Soltu.DM.08G026010, Soltu.DM.08G026020, Soltu.DM.08G026030, Soltu.DM.08G026040, Soltu.DM.08G026050,
Soltu.DM.08G026060, Soltu.DM.08G026070, Soltu.DM.08G026080, Soltu.DM.08G026090, Soltu.DM.08G026100, Soltu.DM.08G026140, Soltu.DM.08G026150, Soltu.DM.08G026160, Soltu.DM.08G026170, Soltu.DM.08G026190, Soltu.DM.08G026200, Soltu.DM.08G026220, Soltu.DM.08G026230, Soltu.DM.08G026310, Soltu.DM.08G026340, Soltu.DM.08G026350, Soltu.DM.08G026380, Soltu.DM.08G026390, Soltu.DM.08G026400, Soltu.DM.08G026410, Soltu.DM.08G026420, Soltu.DM.08G026430, Soltu.DM.08G026440, Soltu.DM.08G026450, Soltu.DM.08G026460,
Soltu.DM.08G026470, Soltu.DM.08G026480, Soltu.DM.08G026490, Soltu.DM.08G026500, Soltu.DM.08G026510, Soltu.DM.08G026520, Soltu.DM.08G026530, Soltu.DM.08G026540, Soltu.DM.08G026550, Soltu.DM.08G026560, Soltu.DM.08G026570, Soltu.DM.08G026580, Soltu.DM.08G026590, Soltu.DM.08G026600, Soltu.DM.08G026610, Soltu.DM.08G026620, Soltu.DM.08G026630, Soltu.DM.08G026640, Soltu.DM.08G026650, Soltu.DM.08G026660, Soltu.DM.08G026670, Soltu.DM.08G026730, Soltu.DM.08G026770, Soltu.DM.08G026830, Soltu.DM.08G026840,
Soltu.DM.08G026870, Soltu.DM.08G026880, Soltu.DM.08G026910, Soltu.DM.08G026930, Soltu.DM.08G026940, Soltu.DM.08G027030, Soltu.DM.08G027100, Soltu.DM.08G027120, Soltu.DM.08G027170, Soltu.DM.08G027180, Soltu.DM.08G027200, Soltu.DM.08G027210, Soltu.DM.08G027240, Soltu.DM.08G027260, Soltu.DM.08G027270, Soltu.DM.08G027280, Soltu.DM.08G027290, Soltu.DM.08G027300, Soltu.DM.08G027310, Soltu.DM.08G027320, Soltu.DM.08G027330, Soltu.DM.08G027340, Soltu.DM.08G027350, Soltu.DM.08G027370, Soltu.DM.08G027380,
Soltu.DM.08G027390, Soltu.DM.08G027400, Soltu.DM.08G027410, Soltu.DM.08G027420, Soltu.DM.08G027430, Soltu.DM.08G027440, Soltu.DM.08G027450, Soltu.DM.08G027460, Soltu.DM.08G027470, Soltu.DM.08G027480, Soltu.DM.08G027490, Soltu.DM.08G027500, Soltu.DM.08G027510, Soltu.DM.08G027520, Soltu.DM.08G027530, Soltu.DM.08G027540, Soltu.DM.08G027550, Soltu.DM.08G027570, Soltu.DM.08G027590, Soltu.DM.08G027660, Soltu.DM.08G027670, Soltu.DM.08G027690, Soltu.DM.08G027700, Soltu.DM.08G027710, Soltu.DM.08G027720,
Soltu.DM.08G027730, Soltu.DM.08G027740, Soltu.DM.08G027750, Soltu.DM.08G027810, Soltu.DM.08G027830, Soltu.DM.08G027860, Soltu.DM.08G027890, Soltu.DM.08G027930, Soltu.DM.08G027960, Soltu.DM.08G027990, Soltu.DM.08G028010, Soltu.DM.08G028100, Soltu.DM.08G028110, Soltu.DM.08G028140, Soltu.DM.08G028170, Soltu.DM.08G028190, Soltu.DM.08G028200, Soltu.DM.08G028210, Soltu.DM.08G028260, Soltu.DM.08G028270, Soltu.DM.08G028340, Soltu.DM.08G028360, Soltu.DM.08G028380, Soltu.DM.08G028390, Soltu.DM.08G028400,
Soltu.DM.08G028410, Soltu.DM.08G028420, Soltu.DM.08G028430, Soltu.DM.08G028450, Soltu.DM.08G028460, Soltu.DM.08G028480, Soltu.DM.08G028500, Soltu.DM.08G028570, Soltu.DM.08G028590, Soltu.DM.08G028700, Soltu.DM.08G028710, Soltu.DM.08G028740, Soltu.DM.08G028750, Soltu.DM.08G028770, Soltu.DM.08G028780, Soltu.DM.08G028830, Soltu.DM.08G028860, Soltu.DM.08G028870, Soltu.DM.08G028880, Soltu.DM.08G028890, Soltu.DM.08G028920, Soltu.DM.08G028940, Soltu.DM.08G028950, Soltu.DM.08G028980, Soltu.DM.08G029000,
Soltu.DM.08G029010, Soltu.DM.08G029050, Soltu.DM.08G029060, Soltu.DM.08G029080, Soltu.DM.08G029090, Soltu.DM.08G029100, Soltu.DM.08G029110, Soltu.DM.08G029120, Soltu.DM.08G029130, Soltu.DM.08G029140, Soltu.DM.08G029150, Soltu.DM.08G029170, Soltu.DM.08G029180, Soltu.DM.08G029190, Soltu.DM.08G029200, Soltu.DM.08G029210, Soltu.DM.08G029220, Soltu.DM.08G029250, Soltu.DM.08G029280, Soltu.DM.08G029300, Soltu.DM.08G029320, Soltu.DM.08G029350, Soltu.DM.08G029360, Soltu.DM.08G029370, Soltu.DM.08G029380,
Soltu.DM.08G029390, Soltu.DM.08G029410, Soltu.DM.08G029420, Soltu.DM.08G029430, Soltu.DM.08G029440, Soltu.DM.08G029450, Soltu.DM.08G029480, Soltu.DM.08G029500, Soltu.DM.08G029530, Soltu.DM.08G029560, Soltu.DM.08G029570, Soltu.DM.08G029580, Soltu.DM.08G029630, Soltu.DM.08G029640, Soltu.DM.08G029650, Soltu.DM.08G029700, Soltu.DM.08G029740, Soltu.DM.08G029810, Soltu.DM.08G029840, Soltu.DM.08G029890, Soltu.DM.08G029930, Soltu.DM.08G029940, Soltu.DM.08G029950, Soltu.DM.08G029970, Soltu.DM.08G029990,
Soltu.DM.08G030000, Soltu.DM.08G030010, Soltu.DM.08G030050, Soltu.DM.08G030060, Soltu.DM.08G030080, Soltu.DM.08G030090, Soltu.DM.08G030100, Soltu.DM.08G030110, Soltu.DM.08G030130, Soltu.DM.08G030140, Soltu.DM.08G030160, Soltu.DM.08G030180, Soltu.DM.08G030190, Soltu.DM.08G030200, Soltu.DM.08G030240, Soltu.DM.08G030250, Soltu.DM.08G030270, Soltu.DM.08G030300, Soltu.DM.09G000010, Soltu.DM.09G000020, Soltu.DM.09G000030, Soltu.DM.09G000040, Soltu.DM.09G000050, Soltu.DM.09G000060, Soltu.DM.09G000070,
Soltu.DM.09G000080, Soltu.DM.09G000090, Soltu.DM.09G000100, Soltu.DM.09G000110, Soltu.DM.09G000120, Soltu.DM.09G000130, Soltu.DM.09G000140, Soltu.DM.09G000150, Soltu.DM.09G000160, Soltu.DM.09G000170, Soltu.DM.09G000180, Soltu.DM.09G000190, Soltu.DM.09G000200, Soltu.DM.09G000210, Soltu.DM.09G000230, Soltu.DM.09G000250, Soltu.DM.09G000340, Soltu.DM.09G000350, Soltu.DM.09G000360, Soltu.DM.09G000370, Soltu.DM.09G000400, Soltu.DM.09G000410, Soltu.DM.09G000460, Soltu.DM.09G000500, Soltu.DM.09G000510,
Soltu.DM.09G000520, Soltu.DM.09G000540, Soltu.DM.09G000590, Soltu.DM.09G000600, Soltu.DM.09G000610, Soltu.DM.09G000620, Soltu.DM.09G000640, Soltu.DM.09G000650, Soltu.DM.09G000660, Soltu.DM.09G000760, Soltu.DM.09G000770, Soltu.DM.09G000780, Soltu.DM.09G000790, Soltu.DM.09G000800, Soltu.DM.09G000830, Soltu.DM.09G000880, Soltu.DM.09G000890, Soltu.DM.09G000910, Soltu.DM.09G000920, Soltu.DM.09G000930, Soltu.DM.09G000940, Soltu.DM.09G000950, Soltu.DM.09G000960, Soltu.DM.09G000970, Soltu.DM.09G000980,
Soltu.DM.09G000990, Soltu.DM.09G001040, Soltu.DM.09G001060, Soltu.DM.09G001080, Soltu.DM.09G001090, Soltu.DM.09G001150, Soltu.DM.09G001160, Soltu.DM.09G001170, Soltu.DM.09G001180, Soltu.DM.09G001190, Soltu.DM.09G001200, Soltu.DM.09G001220, Soltu.DM.09G001230, Soltu.DM.09G001240, Soltu.DM.09G001250, Soltu.DM.09G001460, Soltu.DM.09G001480, Soltu.DM.09G001500, Soltu.DM.09G001510, Soltu.DM.09G001540, Soltu.DM.09G001560, Soltu.DM.09G001570, Soltu.DM.09G001640, Soltu.DM.09G001650, Soltu.DM.09G001660,
Soltu.DM.09G001670, Soltu.DM.09G001700, Soltu.DM.09G001720, Soltu.DM.09G001740, Soltu.DM.09G001750, Soltu.DM.09G001770, Soltu.DM.09G001830, Soltu.DM.09G001840, Soltu.DM.09G001850, Soltu.DM.09G001880, Soltu.DM.09G001910, Soltu.DM.09G001940, Soltu.DM.09G001950, Soltu.DM.09G002030, Soltu.DM.09G002040, Soltu.DM.09G002060, Soltu.DM.09G002070, Soltu.DM.09G002080, Soltu.DM.09G002190, Soltu.DM.09G002200, Soltu.DM.09G002240, Soltu.DM.09G002250, Soltu.DM.09G002260, Soltu.DM.09G002310, Soltu.DM.09G002320,
Soltu.DM.09G002350, Soltu.DM.09G002360, Soltu.DM.09G002370, Soltu.DM.09G002380, Soltu.DM.09G002390, Soltu.DM.09G002450, Soltu.DM.09G002480, Soltu.DM.09G002490, Soltu.DM.09G002500, Soltu.DM.09G002510, Soltu.DM.09G002550, Soltu.DM.09G002570, Soltu.DM.09G002590, Soltu.DM.09G002630, Soltu.DM.09G002640, Soltu.DM.09G002680, Soltu.DM.09G002710, Soltu.DM.09G002720, Soltu.DM.09G002730, Soltu.DM.09G002740, Soltu.DM.09G002810, Soltu.DM.09G002830, Soltu.DM.09G002840, Soltu.DM.09G002860, Soltu.DM.09G002870,
Soltu.DM.09G002910, Soltu.DM.09G002920, Soltu.DM.09G002950, Soltu.DM.09G002980, Soltu.DM.09G003040, Soltu.DM.09G003050, Soltu.DM.09G003100, Soltu.DM.09G003110, Soltu.DM.09G003120, Soltu.DM.09G003150, Soltu.DM.09G003160, Soltu.DM.09G003170, Soltu.DM.09G003190, Soltu.DM.09G003210, Soltu.DM.09G003230, Soltu.DM.09G003250, Soltu.DM.09G003260, Soltu.DM.09G003270, Soltu.DM.09G003310, Soltu.DM.09G003340, Soltu.DM.09G003390, Soltu.DM.09G003400, Soltu.DM.09G003410, Soltu.DM.09G003420, Soltu.DM.09G003430,
Soltu.DM.09G003440, Soltu.DM.09G003450, Soltu.DM.09G003470, Soltu.DM.09G003520, Soltu.DM.09G003540, Soltu.DM.09G003560, Soltu.DM.09G003570, Soltu.DM.09G003580, Soltu.DM.09G003590, Soltu.DM.09G003600, Soltu.DM.09G003610, Soltu.DM.09G003630, Soltu.DM.09G003640, Soltu.DM.09G003670, Soltu.DM.09G003680, Soltu.DM.09G003700, Soltu.DM.09G003710, Soltu.DM.09G003790, Soltu.DM.09G003810, Soltu.DM.09G003820, Soltu.DM.09G003830, Soltu.DM.09G003850, Soltu.DM.09G003860, Soltu.DM.09G003870, Soltu.DM.09G003880
